Organism: Amblyomma triste. Proteins placed by automatic annotation (unreviewed entries).

Member: 3-hydroxyisobutyrate dehydrogenase (EC 1.1.1.31). Genes: A0A023GI16
  3-hydroxy-2-methylpropanoate + NAD(+) = 2-methyl-3-oxopropanoate + NADH + H(+) [RHEA:17681]
Member: 3-hydroxyisobutyryl-CoA hydrolase (EC 3.1.2.4). Genes: A0A023GJI7
  3-hydroxy-2-methylpropanoyl-CoA + H2O = 3-hydroxy-2-methylpropanoate + CoA + H(+) [RHEA:20888]

Pathway: L-valine degradation (amino-acid degradation) in Amblyomma triste.
